Pentose phosphate pathway in Trichinella nelsoni

Class: Carbohydrate degradation. Proteins placed by automatic annotation (unreviewed entries).

Sub-pathway: D-ribose 5-phosphate from D-ribulose 5-phosphate (non-oxidative stage)
Step 1 of 1: ribose-5-phosphate isomerase (EC 5.3.1.6). Genes: Rpia (T07_11030, A0A0V0S402), rpia-1 (T07_11714, A0A0V0SIY7)
  aldehydo-D-ribose 5-phosphate = D-ribulose 5-phosphate [RHEA:14657]

Sub-pathway: D-glyceraldehyde 3-phosphate and beta-D-fructose 6-phosphate from D-ribose 5-phosphate and D-xylulose 5-phosphate (non-oxidative stage)
Step 2 of 3: transaldolase (EC 2.2.1.2). Genes: TALDO1 (T07_12812, A0A0V0RJY8)
  D-sedoheptulose 7-phosphate + D-glyceraldehyde 3-phosphate = D-erythrose 4-phosphate + beta-D-fructose 6-phosphate [RHEA:17053]

Sub-pathway: D-ribulose 5-phosphate from D-glucose 6-phosphate (oxidative stage)
Step 1 of 3: glucose-6-phosphate dehydrogenase (NADP(+)) (EC 1.1.1.49); glucose-6-phosphate dehydrogenase [NAD(P)(+)] (EC 1.1.1.363). Genes: gspd-1 (T07_11763, A0A0V0SE80)
  D-glucose 6-phosphate + NADP(+) = 6-phospho-D-glucono-1,5-lactone + NADPH + H(+) [RHEA:15841]
Step 3 of 3: phosphogluconate dehydrogenase (NADP(+)-dependent, decarboxylating) (EC 1.1.1.44). Genes: T25B9.9 (T07_11918, A0A0V0RZ94)
  6-phospho-D-gluconate + NADP(+) = D-ribulose 5-phosphate + CO2 + NADPH [RHEA:10116]
